# Glycosaminoglycan biosynthesis - keratan sulfate - Acyrthosiphon pisum (pea aphid)
KEGG pathway api00533
Organism: Acyrthosiphon pisum (pea aphid) (Eukaryotes > Animals > Insects > other Insecta)
Projected from a reference pathway through KEGG orthologs, so not all of it need apply to this organism.
Class: Metabolism > Glycan biosynthesis and metabolism

Genes:
* 100160201: alpha-(1,6)-fucosyltransferase [K00717; EC 2.4.1.68]
* 100163054: alpha-(1,6)-fucosyltransferase [K00717; EC 2.4.1.68]
* 100166386: alpha-(1,6)-fucosyltransferase-like isoform X1 [K00717; EC 2.4.1.68]
* 100166412: alpha-(1,6)-fucosyltransferase-like [K00717; EC 2.4.1.68]
* 100166593: alpha-(1,6)-fucosyltransferase-like [K00717; EC 2.4.1.68]
* 100166919: alpha-(1,6)-fucosyltransferase-like [K00717; EC 2.4.1.68]
* 100168928: alpha-(1,6)-fucosyltransferase [K00717; EC 2.4.1.68]
* 100169218: alpha-(1,6)-fucosyltransferase-like [K00717; EC 2.4.1.68]
* NV135 (100302475): beta-1,4-galactosyltransferase-like [K07966; EC 2.4.1.22, 2.4.1.90, 2.4.1.38, 2.4.1.-]
